superpathway of pyrimidine deoxyribonucleotides de novo biosynthesis (E. coli)

Organism: Lactuca sativa
Source: LettuceCyc enzyme list, placed on PMN pathways by enzyme name (computationally predicted pathway/genome database)

Identifier: PWY0-166
Pathway class: Pyrimidine Deoxyribonucleotide De Novo Biosynthesis
Sub-pathways: pyrimidine deoxyribonucleotides de novo biosynthesis II; pyrimidine deoxyribonucleotides de novo biosynthesis I
Evidence in the reference record: experimental

Summary (from the reference record of this pathway):
General background: The de novo biosynthesis of pyrimidine deoxyribonucleotides concerns the conversion and interconversion of the pyrimidine ribonucleotides, i.e. UDP and CDP (compare pyrimidine ribonucleotides interconversion) to their various deoxy derivatives. Pyrimidine deoxyribonucleotides are building stones of the DNA and are involved in many other cellular processes considered of vital importance for plant growth and development [PMID 16669783] [PMID 14977572]. About the pathway: Many of the enzymes involved in this pathway have not yet been characterized in Arabidopsis thaliana or in other plants in general. Insofar the pathway as a whole is not fully supported by the scientific literature. Some of the enzymes such as nucleoside-diphosphate kinases (NDK's) contributing to the depicted pathway may overlap functionally with other similar pathways. The AtNDK-2 participating in the modification of pyrimidine and purine nucleotides [PMID 12506203] [PMID 15465053] has been identified and characterized in Arabidopsis thaliana, however, the full biochemical scope in terms of suitable substrates and involvement in other biosyntheses still awaits further research. It has already been shown that NDK's influence phytochrome mediated growth and developmental processes [PMID 15561724], interact with mitogen-activated protein kinases (MAPKs) to mitigate environmental stress caused by reactive oxygen species (ROS) [PMID 12506203] and are involved in auxin-regulated processes [PMID 15927941]. The bi-functional dihydrofolat reductase (DHFR)/thymidylate synthase (TS) involved in the interconversion of dUMP and dTMP pyrimidines has been identified in Arabidopsis however its biochemically characterization remains to be carried out [PMID 8374616]. One of the enzymes committed to catalyze the first steps in this pathway, the interconversion of pyrimidines such as UDP and CDP to their deoxygenated form, i.e. ribonucleotide reductase (RNR - EC 1.17.4.1) has been found to form a heterodimer consisting of two R1 (large subunit) and two R2 (small subunit) components. The large subunit of RNR is encoded by a single gene in Arabidopsis [PMID 7821432] whereas the small subunit of RNR is encoded by a small gene family of three genes [PMID 16399800]. Both subunits have been isolated and characterized [PMID 17346262] and their molecular function to express ribonucleotide reductase activity demonstrated as a protein complex [PMID 10542051].

Reaction steps:
[pyrimidine deoxyribonucleotides de novo biosynthesis II]
1. formate + CTP + H+ => dCTP + CO2 + H2O (EC 1.1.98.6; RXN0-723)
   no enzyme is linked to this step in the database
2. H+ + H2O + dCTP => ammonium + dUTP (EC 3.5.4.13; DCTP-DEAM-RXN)
   no enzyme is linked to this step in the database
3. formate + UTP + H+ => dUTP + CO2 + H2O (EC 1.1.98.6; RXN0-724)
   no enzyme is linked to this step in the database
4. dUTP + H2O => H+ + dUMP + diphosphate (EC 3.6.1.23, 3.6.1.9; DUTP-PYROP-RXN)
   enzyme: dUTP diphosphatase, encoded by LSAT_1_V5_GN_5_29181, LSAT_1_V5_GN_0_21921, LSAT_1_V5_GN_0_32861, LSAT_1_V5_GN_3_108461, LSAT_1_V5_GN_1_36861, LSAT_1_V5_GN_3_108481, LSAT_1_V5_GN_8_78860
   follows step 2
5. a 5,10-methylenetetrahydrofolate + dUMP => dTMP + a 7,8-dihydrofolate (EC 2.1.1.45; THYMIDYLATESYN-RXN)
   enzyme: thymidylate synthase, encoded by LSAT_1_V5_GN_4_185241, LSAT_1_V5_GN_5_119401, LSAT_1_V5_GN_4_93741, LSAT_1_V5_GN_9_108200
6. ATP + dTMP => ADP + dTDP (EC 2.7.4.12, 2.7.4.13, 2.7.4.9; DTMPKI-RXN)
   enzyme: dTMP kinase, encoded by LSAT_1_V5_GN_2_93800, LSAT_1_V5_GN_2_32401
7. ATP + dTDP => ADP + dTTP (EC 2.7.4.6; DTDPKIN-RXN)
   no enzyme is linked to this step in the database
8. CDP + a reduced NrdH glutaredoxin-like protein => dCDP + an oxidized NrdH glutaredoxin-like protein + H2O (EC 1.17.4.1; RIBONUCLEOSIDE-DIP-REDUCTII-RXN)
   no enzyme is linked to this step in the database
   follows step 12
9. UDP + a reduced NrdH glutaredoxin-like protein => dUDP + an oxidized NrdH glutaredoxin-like protein + H2O (EC 1.17.4.1; RXN0-722)
   no enzyme is linked to this step in the database
[pyrimidine deoxyribonucleotides de novo biosynthesis I]
10. UDP + a reduced thioredoxin => dUDP + an oxidized thioredoxin + H2O (EC 1.17.4.1; UDPREDUCT-RXN)
   enzyme: ribonucleoside-diphosphate reductase, encoded by LSAT_1_V5_GN_2_67320, LSAT_1_V5_GN_5_77661, LSAT_1_V5_GN_4_138460, LSAT_1_V5_GN_0_26040, LSAT_1_V5_GN_3_84200, LSAT_1_V5_GN_3_84080, LSAT_1_V5_GN_3_140241, LSAT_1_V5_GN_2_93100
11. ATP + dUDP => ADP + dUTP (EC 2.7.4.6; DUDPKIN-RXN)
   no enzyme is linked to this step in the database
12. H2O + CTP => H+ + phosphate + CDP (EC 3.6.1.15; RXN-12195)
   no enzyme is linked to this step in the database
13. CDP + a reduced thioredoxin => dCDP + an oxidized thioredoxin + H2O (EC 1.17.4.1; CDPREDUCT-RXN)
   enzyme: ribonucleoside-diphosphate reductase, encoded by LSAT_1_V5_GN_2_67320, LSAT_1_V5_GN_5_77661, LSAT_1_V5_GN_4_138460, LSAT_1_V5_GN_0_26040, LSAT_1_V5_GN_3_84200, LSAT_1_V5_GN_3_84080, LSAT_1_V5_GN_3_140241, LSAT_1_V5_GN_2_93100
14. ATP + dCDP => ADP + dCTP (EC 2.7.4.6; DCDPKIN-RXN)
   no enzyme is linked to this step in the database

Genes (21): LSAT_1_V5_GN_5_29181, LSAT_1_V5_GN_0_21921, LSAT_1_V5_GN_0_32861, LSAT_1_V5_GN_3_108461, LSAT_1_V5_GN_1_36861, LSAT_1_V5_GN_3_108481, LSAT_1_V5_GN_8_78860, LSAT_1_V5_GN_4_185241, LSAT_1_V5_GN_5_119401, LSAT_1_V5_GN_4_93741, LSAT_1_V5_GN_9_108200, LSAT_1_V5_GN_2_93800, LSAT_1_V5_GN_2_32401, LSAT_1_V5_GN_2_67320, LSAT_1_V5_GN_5_77661, LSAT_1_V5_GN_4_138460, LSAT_1_V5_GN_0_26040, LSAT_1_V5_GN_3_84200, LSAT_1_V5_GN_3_84080, LSAT_1_V5_GN_3_140241, LSAT_1_V5_GN_2_93100
